Pathway: Ascorbate and aldarate metabolism - Nakamurella sp. PAMC28650
KEGG pathway naka00053
Organism: Nakamurella sp. PAMC28650 (Prokaryotes > Bacteria > Actinomycetota > Nakamurella)
Derived from the reference map by orthology, which does not show that the pathway is active here.
Class: Metabolism > Carbohydrate metabolism

[Reactions]
  UDP-glucose => UDP-glucuronate. UDP-glucose + H2O + 2 NAD+ <=> UDP-glucuronate + 2 NADH + 2 H+ (R00286, EC 1.1.1.22). Catalysed by UDPglucose 6-dehydrogenase: H7F38_02600, H7F38_06080, H7F38_23350.
  L-Ribulose 5-phosphate <=> D-Xylulose 5-phosphate (R05850, EC 5.1.3.4). Catalysed by L-ribulose-5-phosphate 4-epimerase: H7F38_05610.
  L-Galactose => L-Galactono-1,4-lactone. L-Galactose + NAD+ <=> L-Galactono-1,4-lactone + NADH + H+ (R07675, EC 1.1.1.122). Catalysed by D-threo-aldose 1-dehydrogenase: H7F38_09880.
  D-Glucuronolactone <=> D-Glucarate. D-Glucuronolactone + NAD+ + 2 H2O <=> D-Glucarate + NADH + H+ (R02957, EC 1.2.1.3). Catalysed by aldehyde dehydrogenase (NAD+): H7F38_01075, H7F38_10930, H7F38_18615.
  2,5-Dioxopentanoate <=> 2-Oxoglutarate. 2,5-Dioxopentanoate + NADP+ + H2O <=> 2-Oxoglutarate + NADPH + H+ (R00264, EC 1.2.1.3). Catalysed by aldehyde dehydrogenase (NAD+): H7F38_01075, H7F38_10930, H7F38_18615.
  L-Lyxonate => 2-Dehydro-3-deoxy-L-arabinonate. L-Lyxonate <=> 2-Dehydro-3-deoxy-L-arabinonate + H2O (R12761, EC 4.2.1.176). Catalysed by L-lyxonate dehydratase: H7F38_11950.
  L-Arabinonate <=> 2-Dehydro-3-deoxy-L-arabinonate. L-Arabinonate <=> 2-Dehydro-3-deoxy-L-arabinonate + H2O (R02522, EC 4.2.1.25). Catalysed by L-arabonate dehydrase: H7F38_14225.
  3-Dehydro-L-gulonate => 3-Dehydro-L-gulonate 6-phosphate. 3-Dehydro-L-gulonate + ATP <=> 3-Dehydro-L-gulonate 6-phosphate + ADP (R07127, EC 2.7.1.53). Catalysed by L-xylulokinase: H7F38_25105.
